One subsystem of KBase model GCF_001660045.1, a genome-scale metabolic model of Streptomyces parvulus: 6 reactions and 18 genes.
The model file names no subsystems; reactions are grouped by the subsystem or pathway that their identifiers have in BiGG, VMH, KEGG or MetaCyc, so a group may be only a fragment of its pathway.

1. 3-Oxopropanoate:NAD+ oxidoreductase (decarboxylating, CoA-acetylating), EC 1.2.1.18, 1.2.1.27
   NAD + CoA + 3-Oxopropanoate <=> NADH + CO2 + Acetyl-CoA  (cytosol)
   Genes: mmsA [Spa2297_RS11540]

2. L-Alanine:3-oxopropanoate aminotransferase, EC 2.6.1.18
   L-Alanine + 3-Oxopropanoate <=> Pyruvate + beta-Alanine  (cytosol)
   Genes: Spa2297_RS23885

3. 3-aminopropanal:NAD+ oxidoreductase, EC 1.2.1.-, 1.2.1.19, 1.2.1.3
   NADH + 2 H+ + beta-Alanine <=> H2O + NAD + 3-Aminopropanal  (cytosol)
   Genes: Spa2297_RS11990 and Spa2297_RS20790 and Spa2297_RS02955 and exaC [Spa2297_RS04230] and Spa2297_RS20795

4. (R)-Pantoate:beta-alanine ligase (AMP-forming), EC 6.3.2.1
   ATP + beta-Alanine + Pantoate => PPi + AMP + 2 H+ + PAN  (cytosol)
   Genes: panC [Spa2297_RS18285]

5. 3-Hydroxypropionyl-CoA hydro-lyase, EC 4.2.1.116, 4.2.1.17
   3-Hydroxypropanoyl-CoA <=> H2O + Acrylyl-CoA  (cytosol)
   Genes: Spa2297_RS28100 and Spa2297_RS23075 and Spa2297_RS33695 and Spa2297_RS25130 and chcB [Spa2297_RS21690] and Spa2297_RS25335 and Spa2297_RS07340 and Spa2297_RS32035 and Spa2297_RS33840

6. L-aspartate 1-carboxy-lyase (beta-alanine-forming), EC 4.1.1.11, 4.1.1.15
   L-Aspartate + H+ => CO2 + beta-Alanine  (cytosol)
   Genes: panD [Spa2297_RS28810]

Genes: mmsA, Spa2297_RS23885, Spa2297_RS28100, Spa2297_RS23075, Spa2297_RS33695, Spa2297_RS25130, chcB, Spa2297_RS25335, Spa2297_RS07340, Spa2297_RS32035, Spa2297_RS33840, panD, Spa2297_RS11990, Spa2297_RS20790, Spa2297_RS02955, exaC, Spa2297_RS20795, panC

Subsystem: beta-Alanine metabolism